Pathway: Efferocytosis - Rissa tridactyla (black-legged kittiwake)
KEGG pathway rtd04148
Organism: Rissa tridactyla (black-legged kittiwake) (Eukaryotes > Animals > Birds > other Neoaves)
Genes are placed on KEGG's reference pathway by orthology. The organism may not use every step.
Class: Cellular Processes > Transport and catabolism

## Interactions and regulation (reference wiring, genes placed by orthology)
  CASP3 activates XKR9 group (XKR9, XKR4, XKR6, XKR7).
  CASP3 inhibits ATP8A2 group (ATP8A2, ATP8A1, ATP11A, ATP11B, ATP11C).
  XKR9 group binds BSG.
  XKR9 group changes state to Phosphatidylserine.
  Phosphatidylserine binds MFGE8, GAS6, PROS1, ADGRB1, 128916056 [TIMD4]/128916057 [HAVCR1] and STAB1/STAB2.
  MFGE8 binds ITGAV.
  ITGAV binds ITGB3/ITGB5.
  ITGB3/ITGB5 binds PTK2.
  PTK2 phosphorylates BCAR1.
  BCAR1 binds CRK/CRKL.
  CRK/CRKL activates DOCK1 by binding.
  DOCK1 activates RAC1.
  RAC1 activates ABCA7/ABCA1.
  GAS6 binds MERTK and TYRO3.
  MERTK indirectly activates MAPK1.
  MAPK1 indirectly induces expression of PTGS2 and ATP2A3/ATP2A2.
  PTGS2 indirectly activates Prostaglandin E2.
  Prostaglandin E2 activates PTGER2/PTGER4.
  PTGER2/PTGER4 indirectly activates CREB1.
  ATP2A3/ATP2A2 indirectly inhibits CAMK2D group (CAMK2D, CAMK2G, CAMK2A, CAMK2B).
  CAMK2D group phosphorylates MAPK13 group (MAPK13, MAPK14, MAPK12, MAPK11).
  MAPK13 group phosphorylates MAPKAPK2.
  MAPKAPK2 changes state to ALOX5 (phosphorylation).
  TYRO3 binds ELMO1.
  ELMO1 binds DOCK1.
  PROS1 binds MERTK and TYRO3.
  ADGRB1 binds ELMO1.
  128916056 [TIMD4]/128916057 [HAVCR1] activates RAC1.
  STAB1/STAB2 binds GULP1.
  GULP1 activates RAC1.
  ATP8A2 group binds CDC50A/128911932 [TMEM30].
  ATP8A2 group changes state to Phosphatidylserine.
  ATP binds P2RY2/P2RY6/P2RY12.
  UTP binds P2RY2/P2RY6/P2RY12.
  Sphingosine 1-phosphate binds S1PR1.
  S1PR1 activates NFATC2/NFATC1/NFATC3.
  NFATC2/NFATC1/NFATC3 induces expression of HIF1A/ARNT.
  128909570 [CX3CL1] binds CX3CR1.
  CX3CR1 indirectly induces expression of MERTK.
  THBS1 binds CD36.
  CD36 indirectly activates MAP2K1/MAP2K2.
  MAP2K1/MAP2K2 phosphorylates MAPK1.
  ANO6 group (ANO6, ANO3, ANO4, ANO5, ANO7, ANO9) changes state to Phosphatidylserine.
  CALR binds LRP1 and C1QA/C1QB/C1QC.
  C1QA/C1QB/C1QC binds LRP1 and SCARF1.
  LRP1 binds GULP1.
  SCARF1 binds GULP1.
  CD47 binds 128916494 [SIRPA_B1_G].
  128916494 [SIRPA_B1_G] activates PTPN6, PTPN11/128918363 [PTPN11] and PECAM1.
  PECAM1 activates PTPN6.
  PECAM1 binds PECAM1.
  ADAM17 group (ADAM17, ADAM10, ADAM9, 128911767 [ADAM9]) inhibits MERTK.
  MEGF10/MEGF11 binds C1QA/C1QB/C1QC and GULP1.
  JAK2 phosphorylates MAPK1.
  MAPK1 activates CEBPB.
  CEBPB induces expression of PPARG.
  PPARG binds RXRA.
  PPARG induces expression of MERTK, GAS6, MFGE8 and CD36.
  RAB5A/RAB5B/RAB5C binds TGFBRAP1 group (TGFBRAP1, VPS8, VPS11, VPS16, VPS18, VPS33A).
  S-Adenosyl-L-methionine activates DNMT3A.
  DNMT3A indirectly inhibits DUSP16 group (DUSP16, DUSP8, DUSP4, DUSP5, DUSP7).
  DUSP16 group inhibits MAPK1.
  NAD+ activates SIRT1.
  SIRT1 activates PBX1.
  PBX1 induces expression of IL10.
  SLC66A1/128911196 [PQLC2] changes state to L-Arginine.
  VPS11 group (VPS11, VPS16, VPS18, VPS33A, VPS39, VPS41) binds RAB7A/RAB7B.
  128910961 [LIPA]/128911113 [LIPA]/128911607 [LIPA] activates NR1H3 and PPARD/PPARG.
  NR1H3 induces expression of ABCA7/ABCA1.
  PLA2G15 activates PPARD/PPARG.

## Genes
  128909340: cytochrome b-c1 complex subunit Rieske, mitochondrial [K00411; EC 7.1.1.8]
  ALOX5 (128911621): polyunsaturated fatty acid 5-lipoxygenase [K00461; EC 1.13.11.34]
  128910961: lysosomal acid lipase/cholesteryl ester hydrolase-like [K01052; EC 3.1.1.13]
  128911113: LOW QUALITY PROTEIN: lipase member K-like [K01052; EC 3.1.1.13]
  128911607: putative lysosomal acid lipase/cholesteryl ester hydrolase [K01052; EC 3.1.1.13]
  128912921: caspase-13-like isoform X1 [K01370; EC 3.4.22.36]
  ARG2 (128908480): arginase-2, mitochondrial [K01476; EC 3.5.3.1]
  ODC1 (128907260): ornithine decarboxylase [K01581; EC 4.1.1.17]
  CASP3 (128909768): caspase-3 isoform X1 [K02187; EC 3.4.22.56]
  PANX1 (128904126): pannexin 1 [K03443]
  PROS1 (128908548): protein S [K03908]
  C1QA (128918456): complement C1q subcomponent subunit A [K03986]
  C1QB (128918493): complement C1q subcomponent subunit B [K03987]
  C1QC (128918454): complement C1q subcomponent subunit C [K03988]
  CX3CR1 (128906170): CX3C chemokine receptor 1 [K04192]
  PTGER2 (128908717): prostaglandin E receptor 2 [K04259]
  PTGER4 (128902890): prostaglandin E receptor 4 [K04261]
  P2RY2 (128904486): P2Y purinoceptor 2 [K04269]
  P2RY6 (128904487): P2Y purinoceptor 6 [K04272]
  S1PR1 (128914218): sphingosine 1-phosphate receptor 1 [K04288]
  P2RY12 (128910980): P2Y purinoceptor 12 [K04298]
  MAP2K1 (128914576): dual specificity mitogen-activated protein kinase kinase 1 [K04368; EC 2.7.12.2]
  MAP2K2 (128900734): dual specificity mitogen-activated protein kinase kinase 2 [K04369; EC 2.7.12.2]
  MAPK1 (128917291): mitogen-activated protein kinase 1 [K04371; EC 2.7.11.24]
  RAC1 (128914401): ras-related C3 botulinum toxin substrate 1 [K04392]
  128900042: caspase-7-like [K04397; EC 3.4.22.60]
  CASP7 (128911482): caspase-7 isoform X1 [K04397; EC 3.4.22.60]
  CRK (128912254): C-crk adapter molecule crk [K04438]
  CRKL (128917046): C-crk adapter molecule crk [K04438]
  MAPK13 (128900248): mitogen-activated protein kinase 13 [K04441; EC 2.7.11.24]
  MAPK14 (128900249): mitogen-activated protein kinase 14 isoform X1 [K04441; EC 2.7.11.24]
  MAPK12 (128904355): mitogen-activated protein kinase 12 isoform X1 [K04441; EC 2.7.11.24]
  MAPK11 (128904356): mitogen-activated protein kinase 11 isoform X1 [K04441; EC 2.7.11.24]
  MAPKAPK2 (128900347): MAP kinase-activated protein kinase 2 isoform X1 [K04443; EC 2.7.11.1]
  NFATC1 (128905495): nuclear factor of activated T-cells, cytoplasmic 1 [K04446]
  JAK2 (128902797): tyrosine-protein kinase JAK2 isoform X1 [K04447; EC 2.7.10.2]
  DUSP16 (128904371): dual specificity protein phosphatase 16 [K04459; EC 3.1.3.16, 3.1.3.48]
  DUSP8 (128909405): dual specificity protein phosphatase 8 isoform X1 [K04459; EC 3.1.3.16, 3.1.3.48]
  DUSP4 (128910347): dual specificity protein phosphatase 4 [K04459; EC 3.1.3.16, 3.1.3.48]
  DUSP5 (128911777): dual specificity protein phosphatase 5 [K04459; EC 3.1.3.16, 3.1.3.48]
  DUSP7 (128915753): dual specificity protein phosphatase 7 [K04459; EC 3.1.3.16, 3.1.3.48]
  PPARD (128900349): peroxisome proliferator-activated receptor delta [K04504]
  CAMK2D (128910153): calcium/calmodulin-dependent protein kinase type II subunit delta isoform X1 [K04515; EC 2.7.11.17]
  CAMK2G (128911707): calcium/calmodulin-dependent protein kinase type II subunit gamma isoform X1 [K04515; EC 2.7.11.17]
  CAMK2A (128916191): calcium/calmodulin-dependent protein kinase type II subunit alpha isoform X1 [K04515; EC 2.7.11.17]
  CAMK2B (128919596): LOW QUALITY PROTEIN: calcium/calmodulin-dependent protein kinase type II subunit beta [K04515; EC 2.7.11.17]
  LRP1 (128901324): low-density lipoprotein receptor-related protein 1 (alpha-2-macroglobulin receptor) [K04550]
  ADGRB1 (128905395): adhesion G protein-coupled receptor B1 [K04596]
  SPHK1 (128917970): sphingosine kinase 1 [K04718; EC 2.7.1.91]
  TYRO3 (128909319): tyrosine-protein kinase receptor TYRO3 isoform X1 [K05116; EC 2.7.10.1]
  MERTK (128907726): tyrosine-protein kinase Mer isoform X1 [K05117; EC 2.7.10.1]
  IL10 (128900463): interleukin 10 [K05443]
  GAS6 (128903728): growth arrest-specific 6 [K05464]
  128909570: C-X3-C motif chemokine 1 [K05508]
  ABCA7 (128900576): ATP-binding cassette, subfamily A (ABC1), member 1 [K05641]
  ABCA1 (128902493): ATP-binding cassette, subfamily A (ABC1), member 1 [K05641]
  PTPN6 (128904218): tyrosine-protein phosphatase non-receptor type 6 [K05697; EC 3.1.3.48]
  PTK2 (128905630): focal adhesion kinase 1 isoform X1 [K05725; EC 2.7.10.2]
  BCAR1 (128909361): breast cancer anti-estrogen resistance 1 [K05726]
  ATP2A3 (128912643): sarcoplasmic/endoplasmic reticulum calcium ATPase 3 isoform X1 [K05853; EC 7.2.2.10]
  ATP2A2 (128916918): sarcoplasmic/endoplasmic reticulum calcium ATPase 2 isoform X1 [K05853; EC 7.2.2.10]
  CREB1 (128913135): cyclic AMP-responsive element-binding protein 1 isoform X1 [K05870]
  ADAM17 (128906738): disintegrin and metalloproteinase domain-containing protein 17 isoform X1 [K06059; EC 3.4.24.86]
  PLA2G15 (128908535): phospholipase A2 group XV [K06129; EC 3.1.1.5]
  CD36 (128918495): platelet glycoprotein 4 [K06259]
  CD47 (128910545): CD47 antigen (Rh-related antigen, integrin-associated signal transducer) [K06266]
  CD24 (128907950): CD24 antigen [K06469]
  PECAM1 (128918135): platelet/endothelial cell adhesion molecule [K06471]
  ITGAV (128912673): integrin alpha-V [K06487]
  ITGB3 (128919408): integrin beta-3 [K06493]
  BSG (128900730): basigin [K06535]
  128916494: tyrosine-protein phosphatase non-receptor type substrate 1-like [K06551]
  ITGB5 (128912875): integrin beta 5 [K06588]
  ADAM10 (128914891): disintegrin and metalloproteinase domain-containing protein 10 isoform X1 [K06704; EC 3.4.24.81]
  ADAM9 (128900054): disintegrin and metalloproteinase domain-containing protein 9 [K06834; EC 3.4.24.-]
  128911767: disintegrin and metalloproteinase domain-containing protein 9-like isoform X1 [K06834; EC 3.4.24.-]
  PTPN11 (128916966): tyrosine-protein phosphatase non-receptor type 11 isoform X1 [K07293; EC 3.1.3.48]
  128918363: tyrosine-protein phosphatase non-receptor type 11-like [K07293; EC 3.1.3.48]
  SLC2A1 (128918515): solute carrier family 2, facilitated glucose transporter member 1 [K07299]
  RAB14 (128917459): ras-related protein Rab-14 [K07881]
  RAB5A (128905317): ras-related protein Rab-5A isoform X1 [K07887]
  RAB5B (128903185): ras-related protein Rab-5B [K07888]
  RAB5C (128919115): ras-related protein Rab-5C [K07889]
  RAB7A (128915652): ras-related protein Rab-7a [K07897; EC 3.6.5.2]
  RAB7B (128900316): Ras-related protein Rab-7B [K07898]
  RAB17 (128912669): Ras-related protein Rab-17 [K07909]
  CALR (128901495): calreticulin [K08057]
  SLC16A1 (128900278): monocarboxylate transporter 1 isoform X1 [K08179]
  HIF1A (128908697): hypoxia-inducible factor 1 alpha [K08268]
  GPR132 (128909487): G protein-coupled receptor 132 [K08426]
  RXRA (128917403): retinoic acid receptor RXR-alpha [K08524]
  PPARG (128915559): peroxisome proliferator-activated receptor gamma [K08530]
  NR1H3 (128908464): liver X receptor alpha [K08536]
  CPT1A (128908416): carnitine O-palmitoyltransferase 1, liver isoform isoform X1 [K08765; EC 2.3.1.21]
  ARNT (128900885): aryl hydrocarbon receptor nuclear translocator [K09097]
  PBX1 (128913383): pre-B-cell leukemia transcription factor 1 [K09355]
  CEBPB (128916522): CCAAT/enhancer binding protein (C/EBP), beta [K10048]
  CH25H (128911608): cholesterol 25-hydroxylase [K10223; EC 1.14.99.38]
  SIRT1 (128910835): NAD-dependent protein deacetylase sirtuin-1 [K11411; EC 2.3.1.286]
  PTGS2 (128914219): prostaglandin G/H synthase 2 [K11987; EC 1.14.99.1]
  ELMO1 (128906375): engulfment and cell motility protein 1 [K12366]
  SGK1 (128906765): serine/threonine-protein kinase Sgk1 isoform X1 [K13302; EC 2.7.11.1]
  DOCK1 (128911598): dedicator of cytokinesis protein 1 [K13708]
  ATP8A2 (128904433): phospholipid-transporting ATPase IB [K14802; EC 7.6.2.1]
  ATP8A1 (128909865): phospholipid-transporting ATPase IA isoform X1 [K14802; EC 7.6.2.1]
  PLA2G6 (128904331): 85/88 kDa calcium-independent phospholipase A2 isoform X1 [K16343; EC 3.1.1.4]
  THBS1 (128909334): thrombospondin 1 [K16857]
  MFGE8 (128915284): lactadherin isoform X1 [K17253]
  NFATC2 (128916466): nuclear factor of activated T-cells, cytoplasmic 2 [K17332]
  NFATC3 (128908330): nuclear factor of activated T-cells, cytoplasmic 3 [K17333]
  DNMT3A (128907401): DNA (cytosine-5)-methyltransferase 3A isoform X1 [K17398; EC 2.1.1.37]
  STAB2 (128912497): stabilin-2 [K19013]
  STAB1 (128915840): stabilin-1 [K19020]
  ANO5 (128908506): anoctamin-5 isoform X1 [K19480]
  ANO3 (128909032): anoctamin-3 isoform X1 [K19498]
  ANO4 (128908601): anoctamin-4 [K19499]
  ANO6 (128903991): anoctamin-6 [K19500]
  ANO7 (128911077): anoctamin-7 [K19501]
  ANO9 (128908122): anoctamin-9 [K19503]
  CPT1B (128909050): carnitine O-palmitoyltransferase 1, muscle isoform [K19523; EC 2.3.1.21]
  TGFBRAP1 (128906553): vacuolar protein sorting-associated protein 3 [K20177]
  VPS8 (128910816): vacuolar protein sorting-associated protein 8 [K20178]
  VPS11 (128918599): vacuolar protein sorting-associated protein 11 [K20179]
  VPS16 (128910417): vacuolar protein sorting-associated protein 16 [K20180]
  VPS18 (128908368): vacuolar protein sorting-associated protein 18 [K20181]
  VPS33A (128917038): vacuolar protein sorting-associated protein 33A [K20182]
  VPS39 (128908483): Vam6/Vps39-like protein vacuolar protein sorting-associated protein 39 [K20183]
  VPS41 (128904911): vacuolar protein sorting-associated protein 41 [K20184]
  128916057: hepatitis A virus cellular receptor 1 [K20413]
  GULP1 (128912484): PTB domain-containing engulfment adapter protein 1 [K23285]
  128911196: solute carrier family 66 (lysosomal lysine-arginine transporter), member 1 [K23678]
  SLC66A1 (128918374): solute carrier family 66 (lysosomal lysine-arginine transporter), member 1 [K23678]
  MEGF10 (128902938): multiple epidermal growth factor-like domains protein 10/11 [K24068]
  MEGF11 (128915092): multiple epidermal growth factor-like domains protein 10/11 [K24068]
  SCARF1 (128912451): scavenger receptor class F member 1 [K24318]
  XKR4 (128905564): XK-related protein 4/6/7 [K26811]
  XKR6 (128907962): XK-related protein 4/6/7 [K26811]
  XKR7 (128916537): XK-related protein 4/6/7 [K26811]
  XKR9 (128905027): XK-related protein 9 [K26814]
  ATP11A (128908396): phospholipid-transporting ATPase IH isoform X1 [K26934; EC 7.6.2.1]
  ATP11B (128911334): phospholipid-transporting ATPase IF isoform X1 [K26934; EC 7.6.2.1]
  ATP11C (128914808): phospholipid-transporting ATPase IG isoform X1 [K26934; EC 7.6.2.1]
  CDC50A (128907090): cell cycle control protein 50 [K26935]
  128911932: cell cycle control protein 50 [K26935]
  128916056: T-cell immunoglobulin and mucin domain-containing protein 4 [K26936]
